Molybdopterin biosynthesis in Thermomonospora echinospora

Class: Cofactor biosynthesis. Proteins placed by automatic annotation (unreviewed entries).

Member: molybdopterin molybdotransferase (EC 2.10.1.1). Genes: SAMN04489712_13241 (A0A1H6E3L1)
  adenylyl-molybdopterin + molybdate = Mo-molybdopterin + AMP + H(+) [RHEA:35047]
Member: GTP 3',8-cyclase (EC 4.1.99.22). Genes: moaA (SAMN04489712_108152, A0A1H6BZ92)
  GTP + AH2 + S-adenosyl-L-methionine = (8S)-3',8-cyclo-7,8-dihydroguanosine 5'-triphosphate + 5'-deoxyadenosine + L-methionine + A + H(+) [RHEA:49576]
Member: cyclic pyranopterin monophosphate synthase (EC 4.6.1.17). Genes: moaC (SAMN04489712_13242, A0A1H6E3F3)
  (8S)-3',8-cyclo-7,8-dihydroguanosine 5'-triphosphate = cyclic pyranopterin phosphate + diphosphate [RHEA:49580]
Other members. Genes: SAMN04489712_13243 (A0A1H6E584)
